CTP biosynthesis via de novo pathway in Staphylococcus argenteus

Class: Pyrimidine metabolism. Proteins placed by automatic annotation (unreviewed entries).

Sub-pathway: UDP from UMP (UMPK route)
Step 1 of 1: UMP kinase (EC 2.7.4.22). Genes: pyrH (BN1326_60372, A0A7U7JUE1)
  UMP + ATP = UDP + ADP [RHEA:24400]

Sub-pathway: CTP from UDP
Step 2 of 2: CTP synthase (glutamine hydrolyzing) (EC 6.3.4.2). Genes: pyrG (BN1326_110066, A0A7U7PX25)
  UTP + L-glutamine + ATP + H2O = CTP + L-glutamate + ADP + phosphate + 2 H(+) [RHEA:26426]
  UTP + NH4(+) + ATP = CTP + ADP + phosphate + 2 H(+) [RHEA:16597]
  L-glutamine + H2O = L-glutamate + NH4(+) [RHEA:15889]
